Clusters of the STRING functional association network
Organism: Aeromonas enteropelogenes
Each line gives the genes, then the name.

moaA, KMK97814.1, moaC, KMK97816.1, KMK97817.1, KMK97818.1, KMK97819.1, modC, KMK97822.1, KMK97823.1, thiI, KMK97531.1, thiH, thiG, KMK97093.1, KMK97094.1, thiE, thiC, mobA, KMK95520.1, KMK92797.1, KMK92905.1, KMK90931.1 -> Prosthetic group metabolic process, and Thiamine biosynthetic process
moaA, KMK97814.1, moaC, KMK97816.1, KMK97817.1, KMK97818.1, KMK97819.1, modC, KMK97823.1, KMK97531.1, mobA, KMK95520.1, KMK90931.1 -> Prosthetic group metabolic process, and Molybdate ion transport
moaA, KMK97814.1, moaC, KMK97816.1, KMK97817.1, KMK97823.1, KMK90931.1 -> Prosthetic group metabolic process
thiH, thiG, KMK97093.1, KMK97094.1, thiE, thiC -> Thiamine biosynthetic process
KMK95505.1, KMK95506.1, KMK95595.1, KMK95508.1, KMK95511.1, fdhD-2, KMK95513.1, KMK95514.1, KMK95515.1, KMK95516.1, KMK95517.1, KMK95518.1 -> Mixed, incl. PBP domain, and Formate dehydrogenase (NAD+) activity
KMK95505.1, KMK95506.1, KMK95595.1, KMK95508.1, KMK95511.1, fdhD-2, KMK95513.1 -> Mixed, incl. Formate dehydrogenase (NAD+) activity, and TorD-like superfamily
KMK98751.1, cysQ, KMK98437.1, KMK98439.1, KMK98440.1, cysA, hemH, hemC, KMK97128.1, KMK96097.1, KMK96300.1, KMK96301.1, metN, KMK96303.1, metQ, hemA, KMK94436.1, KMK93195.1, hemL, cysC, KMK93039.1, cysN, cysD, cysG-2, cysG, hemE, KMK91681.1, glpE, KMK91735.1, hemF, KMK91191.1, gltX, cysQ-2, KMK90486.1, cysI, cysH -> Mixed, incl. Heme biosynthetic process, and Hydrogen sulfide metabolic process
KMK98751.1, cysQ, KMK98437.1, KMK98439.1, KMK98440.1, cysA, hemH, hemC, KMK97128.1, KMK96097.1, hemA, KMK94436.1, hemL, cysC, KMK93039.1, cysN, cysD, cysG-2, cysG, hemE, KMK91681.1, glpE, KMK91735.1, hemF, KMK91191.1, gltX, cysQ-2, KMK90486.1, cysI, cysH -> Porphyrin biosynthesis, and Hydrogen sulfide metabolic process
KMK98437.1, KMK98439.1, KMK98440.1, cysA, KMK96097.1, KMK94436.1, cysC, cysN, cysD, glpE, KMK90486.1, cysI, cysH -> Hydrogen sulfide metabolic process, and ABC-type sulfate transporter activity
KMK98437.1, KMK98439.1, KMK98440.1, cysA, cysC, cysN, cysD -> ABC-type sulfate transporter activity, and Sulfate adenylyltransferase complex (ATP)
KMK96097.1, KMK94436.1, glpE, KMK90486.1, cysI, cysH -> Sulfite reductase activity, and MOSC domain
tyrS, ileS, KMK98626.1, aspS, glnS, tyrS-2, asnS, leuS, argS, glyQ, glyS, lysS, pheS, pheT, metG, proS, valS -> Aminoacyl-tRNA synthetase
hemH, hemC, KMK97128.1, hemA, hemL, cysG-2, cysG, hemE, KMK91681.1, KMK91735.1, hemF, KMK91191.1, gltX -> Porphyrin biosynthesis
hemC, KMK97128.1, hemL, cysG-2, cysG, KMK91735.1 -> Porphyrin biosynthesis
hemH, hemE, KMK91681.1, hemF, KMK91191.1 -> Heme biosynthesis, and Protoporphyrinogen IX metabolic process
KMK96300.1, KMK96301.1, metN, KMK96303.1, metQ, KMK93195.1 -> NlpA lipoprotein, and Methionine transmembrane transporter activity
KMK98676.1, KMK97778.1, KMK97909.1, KMK96147.1, KMK94537.1, KMK94538.1, KMK94539.1, KMK94540.1, ccmE, KMK94542.1, ccmC, KMK94544.1, ccmA, KMK94260.1, KMK93251.1, msrA, KMK93453.1, KMK93454.1, KMK93455.1, dsbB, KMK93080.1, KMK92862.1, KMK92517.1, KMK92518.1, dsbD, KMK92521.1, KMK92182.1, KMK92227.1, KMK92183.1, KMK92190.1, KMK92191.1, KMK92192.1, KMK92229.1, KMK91031.1, KMK91032.1, KMK91033.1, KMK91034.1 -> Mixed, incl. Cytochrome complex assembly, and Response to metal ion
ileS, aspS, glnS, leuS, argS, lysS, pheS, pheT, metG, proS, valS -> Aminoacyl-tRNA synthetase
KMK98676.1, KMK97778.1, KMK97909.1, KMK96147.1, KMK94537.1, KMK94538.1, KMK94539.1, KMK94540.1, ccmE, KMK94542.1, ccmC, KMK94544.1, ccmA, KMK94260.1, KMK93251.1, msrA, KMK93453.1, KMK93454.1, KMK93455.1, dsbB, KMK93080.1, KMK92862.1, dsbD, KMK92190.1, KMK92191.1, KMK92192.1, KMK92229.1, KMK91031.1, KMK91032.1, KMK91033.1, KMK91034.1 -> Mixed, incl. Cytochrome complex assembly, and Thioredoxin-like domain
KMK98676.1, KMK97778.1, KMK96147.1, KMK94537.1, KMK94538.1, KMK94539.1, KMK94540.1, ccmE, KMK94542.1, ccmC, KMK94544.1, ccmA, KMK94260.1, KMK93251.1, msrA, KMK93453.1, KMK93454.1, KMK93455.1, dsbB, KMK93080.1, KMK92862.1, dsbD, KMK92190.1, KMK92191.1, KMK92192.1, KMK92229.1 -> Cytochrome complex assembly, and Thioredoxin-like domain
KMK94537.1, KMK94538.1, KMK94539.1, KMK94540.1, ccmE, KMK94542.1, ccmC, KMK94544.1, ccmA, KMK93453.1, KMK93454.1, KMK93455.1 -> Cytochrome complex assembly
ccmE, KMK94542.1, ccmC, KMK94544.1, ccmA -> Cytochrome c-type biogenesis
KMK97778.1, KMK96147.1, KMK94260.1, KMK93251.1, msrA, dsbB, KMK93080.1, KMK92862.1, dsbD, KMK92190.1, KMK92191.1, KMK92192.1, KMK92229.1 -> Mixed, incl. Thioredoxin, conserved site, and Oxidoreductase activity, acting on a sulfur group of donors, disulfide as acceptor
KMK96147.1, KMK94260.1, dsbB, KMK92862.1, dsbD -> Thioredoxin-like domain, and Thioredoxin, conserved site
ileS, leuS, argS, metG, proS -> Aminoacyl-tRNA synthetase, class Ia, anticodon-binding
KMK97909.1, KMK91031.1, KMK91032.1, KMK91033.1, KMK91034.1 -> Mixed, incl. MatE, and Regulation of ion transport
KMK98679.1, KMK98680.1, KMK98681.1, KMK98708.1, KMK98468.1, KMK98482.1, KMK98579.1, KMK98635.1, KMK98636.1, KMK98247.1, ppk, KMK98263.1, KMK98264.1, pstB, KMK98266.1, KMK98267.1, KMK98268.1, KMK98269.1, KMK98270.1, KMK98281.1, KMK98282.1, KMK98283.1, KMK97903.1, glnD, KMK93452.1, KMK92161.1, KMK92162.1, KMK92163.1, KMK92164.1, gppA, KMK90497.1, KMK90172.1 -> Mixed, incl. Phosphate ion transport, and Regulation of nitrogen utilization
KMK98708.1, KMK98468.1, KMK98635.1, KMK98636.1, KMK98247.1, ppk, KMK98263.1, KMK98264.1, pstB, KMK98266.1, KMK98267.1, KMK98268.1, KMK98269.1, KMK98270.1, KMK98281.1, KMK98282.1, KMK98283.1, KMK97903.1, KMK93452.1, KMK92161.1, KMK92162.1, KMK92163.1, KMK92164.1, gppA, KMK90497.1 -> Mixed, incl. Phosphate ion transport, and Guanosine tetraphosphate metabolic process
KMK98468.1, KMK98263.1, KMK98264.1, pstB, KMK98266.1, KMK98281.1, KMK98282.1, KMK98283.1, KMK93452.1, KMK90497.1 -> Phosphate ion transport, and Alkaline phosphatase
KMK98263.1, KMK98264.1, pstB, KMK98266.1, KMK90497.1 -> Phosphate ion transmembrane transport, and PhoU-like domain superfamily
KMK98468.1, KMK98281.1, KMK98282.1, KMK98283.1, KMK93452.1 -> Alkaline phosphatase, and Cell-cell adhesion
KMK98708.1, KMK98635.1, KMK98636.1, KMK98247.1, ppk, KMK97903.1, KMK92161.1, KMK92162.1, KMK92163.1, KMK92164.1, gppA -> Mixed, incl. Guanosine tetraphosphate metabolic process, and PLD-like domain
KMK98708.1, KMK98247.1, ppk, KMK97903.1, gppA -> Guanosine tetraphosphate metabolic process, and PLD-like domain
KMK98679.1, KMK98680.1, KMK98681.1, KMK98482.1, KMK98579.1, glnD, KMK90172.1 -> Regulation of nitrogen utilization, and LysR, substrate-binding
KMK97747.1, KMK97748.1, KMK97749.1, cmoB, cmoA, KMK97752.1, cyaA, rimK, KMK96238.1, KMK96239.1, KMK96240.1, KMK96241.1, KMK95387.1, KMK95570.1, KMK94221.1, KMK92052.1, KMK92053.1, KMK92054.1, KMK92055.1, rsmI, nudF, KMK92170.1, cpdA, KMK92172.1, KMK92173.1, KMK92174.1, KMK92175.1, KMK92176.1, KMK92177.1, KMK92197.1, KMK91328.1, KMK90633.1, cmoM -> Mostly uncharacterized, incl. Cyclase activity, and Methyltransferase domain
cyaA, KMK96238.1, KMK96239.1, KMK96240.1, KMK96241.1, KMK95387.1, nudF, KMK92170.1, cpdA, KMK92172.1, KMK92173.1, KMK92174.1, KMK92175.1, KMK92176.1, KMK92177.1, KMK91328.1, KMK90633.1 -> Mixed, incl. Cyclase activity, and Carbon-sulfur lyase activity
cyaA, KMK96240.1, nudF, KMK92170.1, cpdA, KMK92172.1, KMK92173.1, KMK92174.1, KMK92175.1, KMK92176.1, KMK92177.1, KMK91328.1 -> Mixed, incl. Cyclase activity, and NUDIX domain
nudF, KMK92170.1, KMK92172.1, KMK92173.1, KMK92174.1 -> Mixed, incl. Uncharacterised protein family UPF0227/Esterase YqiA, and Endomembrane system
KMK96238.1, KMK96239.1, KMK96241.1, KMK95387.1, KMK90633.1 -> Mixed, incl. Lysozyme inhibitor activity, and Methyltransferase domain
KMK97747.1, KMK97748.1, KMK97749.1, cmoB, cmoA, KMK97752.1, rimK, KMK95570.1, KMK94221.1, KMK92052.1, KMK92053.1, KMK92054.1, KMK92055.1, rsmI, KMK92197.1, cmoM -> Mixed, incl. Methyltransferase domain, and ATP-grasp fold
